Fatty acid metabolism in Eudyptes chrysocome

Class: Lipid metabolism. Proteins placed by automatic annotation (unreviewed entries).

Member: palmitoyl-CoA hydrolase (EC 3.1.2.2). Genes: Acot11 (FQV12_0009044, A0A8J4P0W2)
  hexadecanoyl-CoA + H2O = hexadecanoate + CoA + H(+) [RHEA:16645]
  tetradecanoyl-CoA + H2O = tetradecanoate + CoA + H(+) [RHEA:40119]
  dodecanoyl-CoA + H2O = dodecanoate + CoA + H(+) [RHEA:30135]
  butanoyl-CoA + H2O = butanoate + CoA + H(+) [RHEA:40111]
Member. Genes: ACOT12 (FQV12_0002448, A0A8J4NQZ4)
  butanoyl-CoA + H2O = butanoate + CoA + H(+) [RHEA:40111]
